Organism: Chondrus crispus
Source: MapMan bin assignment (Mercator4 X4, Ensembl Plants 39)

DMT superfamily (9):
CHC_T00001890001 CHC_T00002335001 CHC_T00002811001 CHC_T00002831001 CHC_T00003851001 CHC_T00005337001 CHC_T00008458001 CHC_T00008958001 CHC_T00009257001

MFS superfamily (18):
CHC_T00007970001, CHC_T00007675001, CHC_T00004548001, CHC_T00000596001, CHC_T00009217001, CHC_T00004618001, CHC_T00007933001, CHC_T00000913001, CHC_T00004333001, CHC_T00001213001, CHC_T00009493001, CHC_T00005193001, CHC_T00004704001, CHC_T00006213001, CHC_T00007978001, CHC_T00000628001, CHC_T00002450001, CHC_T00002441001

APC superfamily (8):
CHC_T00009208001, CHC_T00008480001, CHC_T00002313001, CHC_T00008507001, CHC_T00008463001, CHC_T00001331001, CHC_T00009508001, CHC_T00008887001

MOP superfamily (2):
CHC_T00007437001, CHC_T00006131001

BART superfamily (2):
- CHC_T00000031001 (hypothetical protein)
- CHC_T00009029001 (sodium-dependent transporter)

IT superfamily (1):
CHC_T00006449001

CPA superfamily (3):
- CHC_T00000383001 (hypothetical protein)
- CHC_T00003284001 (hypothetical protein)
- CHC_T00009033001 (similarity to A.thaliana KEA1 protein)

CDF superfamily (5):
CHC_T00004363001, CHC_T00003941001, CHC_T00004583001, CHC_T00003221001, CHC_T00000290001

ZIP family (3):
CHC_T00000511001, CHC_T00004057001, CHC_T00000850001

MC-type transporter (27):
- CHC_T00006802001 (hypothetical protein)
- CHC_T00002602001 (hypothetical protein)
- CHC_T00008996001 (probable mitochrondrial 2-oxoglutarate/malate carrier protein)
- CHC_T00007433001 (hypothetical protein)
- CHC_T00005761001 (hypothetical protein)
- CHC_T00000979001 (hypothetical protein)
- CHC_T00009436001 (mitochondrial DNA replication protein YHM2)
- CHC_T00001074001 (hypothetical protein)
- CHC_T00001980001 (hypothetical protein)
- CHC_T00009114001 (similar to solute carrier protein)
- CHC_T00002861001 (hypothetical protein)
- CHC_T00007159001 (hypothetical protein)
- CHC_T00005429001 (hypothetical protein)
- CHC_T00009479001 (Putative carnitine/acylcarnitine translocase)
- CHC_T00001668001 (hypothetical protein)
- CHC_T00009209001 (Putative carnitine/acylcarnitine translocase)
- CHC_T00000092001 (hypothetical protein)
- CHC_T00002818001 (hypothetical protein)
- CHC_T00003058001 (hypothetical protein)
- CHC_T00008818001 (Mitochondrial substrate carrier family protein)
- CHC_T00002198001 (hypothetical protein)
- CHC_T00005680001 (hypothetical protein)
- CHC_T00007457001 (hypothetical protein)
- CHC_T00002860001 (hypothetical protein)
- CHC_T00006450001 (hypothetical protein)
- CHC_T00002343001 (hypothetical protein)
- CHC_T00006111001 (hypothetical protein)

PIC1 chloroplast iron permease (1):
CHC_T00004376001

ENT nucleoside transporter (1):
CHC_T00003528001

PHT2 phosphate transporter (3):
CHC_T00002992001, CHC_T00007015001, CHC_T00004644001

PLGG1 glycerate:glycolate transporter (1):
CHC_T00004569001

PAM71 manganese/calcium cation transporter (1):
CHC_T00007979001

MPC pyruvate complex (1):
CHC_T00008938001

MapMan bin: Solute transport > carrier-mediated transport
Identifier: 24.2
Parent bin: Solute transport
Child terms with annotated genes: Solute transport > carrier-mediated transport > DMT superfamily (9); Solute transport > carrier-mediated transport > MFS superfamily (18); Solute transport > carrier-mediated transport > APC superfamily (8); Solute transport > carrier-mediated transport > MOP superfamily (2); Solute transport > carrier-mediated transport > BART superfamily (2); Solute transport > carrier-mediated transport > IT superfamily (1); Solute transport > carrier-mediated transport > CPA superfamily (3); Solute transport > carrier-mediated transport > CDF superfamily (5); Solute transport > carrier-mediated transport > ZIP family (3); Solute transport > carrier-mediated transport > MC-type solute transporter (27); Solute transport > carrier-mediated transport > PIC1 chloroplast iron permease (1); Solute transport > carrier-mediated transport > ENT nucleoside transporter (1); Solute transport > carrier-mediated transport > PHT2 phosphate transporter (3); Solute transport > carrier-mediated transport > PLGG1 glycerate:glycolate transporter (1); Solute transport > carrier-mediated transport > PAM71 manganese/calcium cation transporter (1); Solute transport > carrier-mediated transport > MPC pyruvate carrier complex (1)
